MapMan bin: Protein homeostasis > proteolysis > metallopeptidase activities > aminopeptidase activities
Species: Trochodendron aralioides
Database: MapMan bin assignment (PLAZA 5.0)
Identifier: 19.4.5.6
Parent bin: Protein homeostasis > proteolysis > metallopeptidase activities
Child terms with annotated genes: Protein homeostasis > proteolysis > metallopeptidase activities > aminopeptidase activities > M24-class methionyl aminopeptidase (MAP1) (3); Protein homeostasis > proteolysis > metallopeptidase activities > aminopeptidase activities > M24-class methionyl aminopeptidase (MAP2) (1); Protein homeostasis > proteolysis > metallopeptidase activities > aminopeptidase activities > M17-class leucyl aminopeptidase (LAP) (3); Protein homeostasis > proteolysis > metallopeptidase activities > aminopeptidase activities > M18-class aspartyl aminopeptidase (DAP) (4); Protein homeostasis > proteolysis > metallopeptidase activities > aminopeptidase activities > M1-class neutral/aromatic-hydroxyl amino acid aminopeptidase (6); Protein homeostasis > proteolysis > metallopeptidase activities > aminopeptidase activities > M20-class IAA-amino acid hydrolase (10)

Protein homeostasis > proteolysis > metallopeptidase activities > aminopeptidase activities > M24-class methionyl aminopeptidase (MAP1) (3):
TAR381G0509, TAR375G0828, TAR374G1280

Protein homeostasis > proteolysis > metallopeptidase activities > aminopeptidase activities > M24-class methionyl aminopeptidase (MAP2) (1):
- TAR636G2827

Protein homeostasis > proteolysis > metallopeptidase activities > aminopeptidase activities > M17-class leucyl aminopeptidase (LAP) (3):
- TAR626G0628
- TAR636G0142
- TAR625G1471

Protein homeostasis > proteolysis > metallopeptidase activities > aminopeptidase activities > M18-class aspartyl aminopeptidase (DAP) (4):
TAR633G0917, TAR636G2447, TAR629G2593, TAR371G0036

Protein homeostasis > proteolysis > metallopeptidase activities > aminopeptidase activities > M1-class neutral/aromatic-hydroxyl amino acid aminopeptidase (6):
- TAR459G0001
- TAR369G0956
- TAR626G1455
- TAR624G0875
- TAR636G0433
- TAR624G0882

Protein homeostasis > proteolysis > metallopeptidase activities > aminopeptidase activities > M20-class IAA-amino acid hydrolase (10):
- TAR369G0750
- TAR369G0793
- TAR374G0457
- TAR375G0180
- TAR376G0114
- TAR622G0607
- TAR625G1520
- TAR626G0178
- TAR628G0396
- TAR636G1514
